Organism: Niallia endozanthoxylica. Proteins placed by automatic annotation (unreviewed entries).

Member: gamma-glutamyltransferase (EC 2.3.2.2); glutathione gamma-glutamate hydrolase (EC 3.4.19.13). Genes: ggt (F4V44_04720, A0A5J5HZX0)
  an N-terminal (5-L-glutamyl)-[peptide] + an alpha-amino acid = 5-L-glutamyl amino acid + an N-terminal L-alpha-aminoacyl-[peptide] [RHEA:23904]
  glutathione + H2O = L-cysteinylglycine + L-glutamate [RHEA:28807]
  an S-substituted glutathione + H2O = an S-substituted L-cysteinylglycine + L-glutamate [RHEA:59468]

Pathway: glutathione metabolism (sulfur metabolism) in Niallia endozanthoxylica.
